Acetyl-CoA biosynthesis in Sphingomonas leidyi

Class: Metabolic intermediate biosynthesis. Proteins placed by automatic annotation (unreviewed entries).

Sub-pathway: acetyl-CoA from acetate
Step 1 of 2: acetate kinase (EC 2.7.2.1). Genes: ackA (FHR20_004168, A0A7X5V4L4)
  acetate + ATP = acetyl phosphate + ADP [RHEA:11352]
